Aminobenzoate degradation - Pontibacter actiniarum
KEGG pathway pact00627
Organism: Pontibacter actiniarum (Prokaryotes > Bacteria > Bacteroidota > Pontibacter)
Derived from the reference map by orthology, which does not show that the pathway is active here.
Only part of this genome's gene assignments is listed here.
Class: Metabolism > Xenobiotics biodegradation and metabolism

Reactions:
- Benzoyl phosphate => Benzoate. Benzoyl phosphate + H2O <=> Benzoate + Orthophosphate (R01421, EC 3.6.1.7). Catalysed by acylphosphatase: CA264_18220.
- Crotonoyl-CoA => (S)-3-Hydroxybutanoyl-CoA. (S)-3-Hydroxybutanoyl-CoA <=> Crotonoyl-CoA + H2O (R03026, EC 4.2.1.17). Catalysed by enoyl-CoA hydratase: CA264_00410.
- Benzamide => Benzoate. Benzamide + H2O <=> Benzoate + Ammonia (R05590, EC 3.5.1.4). Catalysed by amidase: CA264_09370.
